N(7)-methylguanine-tRNA biosynthesis in Sphingosinicella soli

Class: tRNA modification. Proteins placed by automatic annotation (unreviewed entries).

Member: tRNA (guanine(46)-N(7))-methyltransferase (EC 2.1.1.33). Genes: trmB (GGQ98_001154, A0A7W7B045)
  guanosine(46) in tRNA + S-adenosyl-L-methionine = N(7)-methylguanosine(46) in tRNA + S-adenosyl-L-homocysteine [RHEA:42708]
